16bestgem Fucus serratus MALE: L-Ndelta-acetylornithine biosynthesis
Organism: Fucus serratus
6 reactions and 10 genes.

1. L-Arginine amidinohydrolase
   H2O + L-arginine <-> urea + L-ornithine  (cytosol)
   Genes: (F_serratus_M_contig97_21010_1) or (F_serratus_M_contig428_13125_1) or (F_serratus_M_contig884_20220_1) or (F_serratus_M_contig327_10497_1) or (F_serratus_M_contig841_19792_1)

2. Ornithine--oxo-glutarate aminotransferase
   L-ornithine + 2-oxoglutarate <-> L-glutamate + L-glutamate-5-semialdehyde  (cytosol)
   Genes: (F_serratus_M_contig95_20849_1) or (F_serratus_M_contig911_20542_1)

3. ATP:L-glutamate 5-phosphotransferase
   L-glutamate + ATP -> γ-L-glutamyl 5-phosphate + ADP  (cytosol)
   Genes: (F_serratus_M_contig1701_4537_1) or (F_serratus_M_contig1649_4268_1)

4. L-Glutamate-5-semialdehyde:NADP+ 5-oxidoreductase (phosphorylationg)
   γ-L-glutamyl 5-phosphate + NADPH + H+ -> L-glutamate-5-semialdehyde + phosphate + NADP+  (cytosol)
   Genes: F_serratus_M_contig1701_4537_1

5. L-glutamate 5-semialdehyde dehydratase (spontaneous)
   H+ + H2O + (S)-1-pyrroline-5-carboxylate <-> L-glutamate-5-semialdehyde  (cytosol)

6. RXN-14903
   an electron-transfer quinone + L-proline -> an electron-transfer quinol + H+ + (S)-1-pyrroline-5-carboxylate  (cytosol)
   Genes: F_serratus_M_contig98_21105_1

Genes: F_serratus_M_contig97_21010_1, F_serratus_M_contig428_13125_1, F_serratus_M_contig884_20220_1, F_serratus_M_contig327_10497_1, F_serratus_M_contig841_19792_1, F_serratus_M_contig1701_4537_1, F_serratus_M_contig1649_4268_1, F_serratus_M_contig95_20849_1, F_serratus_M_contig911_20542_1, F_serratus_M_contig98_21105_1